Enzyme classification > EC_5 isomerases
Aquilegia oxysepala, MapMan bin assignment (PLAZA 5.0)

Identifier: 50.5
Parent bin: Enzyme classification
Child terms with annotated genes: Enzyme classification > EC_5 isomerases > EC_5.2 cis-trans-isomerase (6); Enzyme classification > EC_5 isomerases > EC_5.3 intramolecular oxidoreductase (2); Enzyme classification > EC_5 isomerases > EC_5.4 intramolecular transferase (5)

Enzyme classification > EC_5 isomerases > EC_5.2 cis-trans-isomerase (6):
Aqoxy6G02869, Aqoxy3G03336, Aqoxy3G04185_Aqoxy3G04186, Aqoxy2G02729, Aqoxy2G02731, Aqoxy7G03530

Enzyme classification > EC_5 isomerases > EC_5.3 intramolecular oxidoreductase (2):
Aqoxy2G00426, Aqoxy7G03142

Enzyme classification > EC_5 isomerases > EC_5.4 intramolecular transferase (5):
Aqoxy2G00661, Aqoxy598s001, Aqoxy4G01987, Aqoxy2G04084, Aqoxy5G02310
